Organism: Spirodela polyrhiza
Source: MapMan bin assignment (MapMan store resource 545)

Genes assigned to this bin (1):
- spipo8g0030300

MapMan bin: RNA processing > pre-RNA splicing > U12-type-intron-specific minor spliceosome > U11/U12 small nuclear ribonucleoprotein particle (snRNP) > protein factor (U11/U12-25K)
Identifier: 16.1.2.2.2
Parent bin: RNA processing > pre-RNA splicing > U12-type-intron-specific minor spliceosome > U11/U12 small nuclear ribonucleoprotein particle (snRNP)
